Tetrahydrofolate interconversion in Flavobacterium restrictum

Class: One-carbon metabolism. Proteins placed by automatic annotation (unreviewed entries).

Member: glycine hydroxymethyltransferase (EC 2.1.2.1). Genes: glyA (FNW21_11425, A0A553DZY1)
  (6R)-5,10-methylene-5,6,7,8-tetrahydrofolate + glycine + H2O = (6S)-5,6,7,8-tetrahydrofolate + L-serine [RHEA:15481]
Member: methylenetetrahydrofolate reductase (NADH) (EC 1.5.1.54); methylenetetrahydrofolate reductase [NAD(P)H] (EC 1.5.1.20). Genes: metF (FNW21_10470, A0A553E1S2)
  (6S)-5-methyl-5,6,7,8-tetrahydrofolate + NAD(+) = (6R)-5,10-methylene-5,6,7,8-tetrahydrofolate + NADH + H(+) [RHEA:19821]
Member: methylenetetrahydrofolate dehydrogenase (NADP(+)) (EC 1.5.1.5); methenyltetrahydrofolate cyclohydrolase (EC 3.5.4.9). Genes: folD (FNW21_09750, A0A553E2F0)
  (6R)-5,10-methylene-5,6,7,8-tetrahydrofolate + NADP(+) = (6R)-5,10-methenyltetrahydrofolate + NADPH [RHEA:22812]
  (6R)-5,10-methenyltetrahydrofolate + H2O = (6R)-10-formyltetrahydrofolate + H(+) [RHEA:23700]
